Organism: Clarias batrachus. Proteins placed by automatic annotation (unreviewed entries).

Sub-pathway: (S)-lactate from pyruvate
Step 1 of 1: L-lactate dehydrogenase (EC 1.1.1.27). Genes: S5UP40
  (S)-lactate + NAD(+) = pyruvate + NADH + H(+) [RHEA:23444]

Pathway: pyruvate fermentation to lactate (fermentation) in Clarias batrachus.
